GMP biosynthesis in Nippostrongylus brasiliensis

Class: Purine metabolism. Proteins placed by automatic annotation (unreviewed entries).

Other members. Genes: NBR_LOCUS7968 (A0A158QY68)
